Organism: Oryza sativa Japonica Group
Source: MapMan bin assignment (MapMan store resource 541)

Genes assigned to this bin (3):
- LOC4345795 (nitrate reductase [NADH] 1-like)
- LOC4345798 (nitrate reductase [NADH] 1-like)
- LOC4330867 (nitrate reductase [NAD(P)H])

MapMan bin: Nutrient uptake > nitrogen assimilation > nitrate assimilation > nitrate reductase
Identifier: 25.1.3.1
Parent bin: Nutrient uptake > nitrogen assimilation > nitrate assimilation
